A KEGG organism pathway
Organism: Methanolobus zinderi (Prokaryotes > Archaea > Methanobacteriota > Methanolobus)
Genes are placed on KEGG's reference pathway by orthology. The organism may not use every step.

Reaction sequence 1:
1. CO2 => Formylmethanofuran. Formylmethanofuran + 2 Oxidized ferredoxin + H2O <=> Methanofuran + 2 Reduced ferredoxin + CO2 + 2 H+ (R03015, EC 1.2.7.12). Catalysed by formylmethanofuran dehydrogenase subunit A: HWN40_08860; formylmethanofuran dehydrogenase subunit B: HWN40_07700, HWN40_08875; formylmethanofuran dehydrogenase subunit C: HWN40_08865; formylmethanofuran dehydrogenase subunit D: HWN40_07705, HWN40_08870; 4Fe-4S ferredoxin: HWN40_07670, HWN40_08855; 4Fe-4S ferredoxin: HWN40_07695; formylmethanofuran dehydrogenase subunit E: HWN40_10400.
2. Formylmethanofuran => 5-Formyl-5,6,7,8-tetrahydromethanopterin. Formylmethanofuran + 5,6,7,8-Tetrahydromethanopterin <=> Methanofuran + 5-Formyl-5,6,7,8-tetrahydromethanopterin (R03390, EC 2.3.1.101). Catalysed by formylmethanofuran--tetrahydromethanopterin N-formyltransferase: fhcD (HWN40_01035).
3. 5-Formyl-5,6,7,8-tetrahydromethanopterin <=> 5,10-Methenyltetrahydromethanopterin. 5,10-Methenyltetrahydromethanopterin + H2O <=> 5-Formyl-5,6,7,8-tetrahydromethanopterin + H+ (R03464, EC 3.5.4.27). Catalysed by methenyltetrahydromethanopterin cyclohydrolase: mch (HWN40_06075).
4. 5,10-Methenyltetrahydromethanopterin => 5,10-Methylenetetrahydromethanopterin. 5,10-Methylenetetrahydromethanopterin + Coenzyme F420 + H+ <=> 5,10-Methenyltetrahydromethanopterin + Reduced coenzyme F420 (R04456, EC 1.5.98.1). Catalysed by methylenetetrahydromethanopterin dehydrogenase: HWN40_01520.
5. 5,10-Methylenetetrahydromethanopterin => 5-Methyl-5,6,7,8-tetrahydromethanopterin. 5,10-Methylenetetrahydromethanopterin + Reduced coenzyme F420 <=> 5-Methyl-5,6,7,8-tetrahydromethanopterin + Coenzyme F420 (R04464, EC 1.5.98.2). Catalysed by 5,10-methylenetetrahydromethanopterin reductase: mer (HWN40_11975).
6. 5-Methyl-5,6,7,8-tetrahydromethanopterin + Coenzyme M <=> 2-(Methylthio)ethanesulfonate. 5-Methyl-5,6,7,8-tetrahydromethanopterin + Coenzyme M + 2 Sodium cation(side 1) <=> 5,6,7,8-Tetrahydromethanopterin + 2-(Methylthio)ethanesulfonate + 2 Sodium cation(side 2) (R04347, EC 7.2.1.4). Catalysed by tetrahydromethanopterin S-methyltransferase subunit A: HWN40_11280; tetrahydromethanopterin S-methyltransferase subunit B: HWN40_11275; tetrahydromethanopterin S-methyltransferase subunit C: HWN40_11270; tetrahydromethanopterin S-methyltransferase subunit D: mtrD (HWN40_11265); tetrahydromethanopterin S-methyltransferase subunit E: HWN40_11260; tetrahydromethanopterin S-methyltransferase subunit F: HWN40_11285; tetrahydromethanopterin S-methyltransferase subunit G: mtrG (HWN40_11290); tetrahydromethanopterin S-methyltransferase subunit H: mtrH (HWN40_11295).
7. 2-(Methylthio)ethanesulfonate + Coenzyme B => Methane + Coenzyme M 7-mercaptoheptanoylthreonine-phosphate heterodisulfide. Coenzyme B + 2-(Methylthio)ethanesulfonate <=> Coenzyme M 7-mercaptoheptanoylthreonine-phosphate heterodisulfide + Methane (R04541, EC 2.8.4.1). Catalysed by methyl-coenzyme M reductase alpha subunit: mcrA (HWN40_04520); methyl-coenzyme M reductase beta subunit: mcrB (HWN40_04500); methyl-coenzyme M reductase gamma subunit: mcrG (HWN40_04515).
8. Coenzyme M 7-mercaptoheptanoylthreonine-phosphate heterodisulfide => Coenzyme B + Coenzyme M. Coenzyme B + Coenzyme M + 2 Oxidized ferredoxin <=> Coenzyme M 7-mercaptoheptanoylthreonine-phosphate heterodisulfide + 2 Reduced ferredoxin + 2 H+ (R11931, EC 1.8.7.3). Catalysed by heterodisulfide reductase subunit A2: HWN40_07675; heterodisulfide reductase subunit B2: hdrB (HWN40_01880); heterodisulfide reductase subunit C2: hdrC (HWN40_01885). Alternatively: Coenzyme M 7-mercaptoheptanoylthreonine-phosphate heterodisulfide + Dihydromethanophenazine <=> Coenzyme B + Coenzyme M + Methanophenazine (R04540, EC 1.8.98.1). Catalysed by heterodisulfide reductase subunit D: HWN40_03860, HWN40_05290; heterodisulfide reductase subunit E: HWN40_03865. Alternatively: Coenzyme B + Coenzyme M + 2 Coenzyme F420 + 2 Reduced ferredoxin + 2 H+ <=> Coenzyme M 7-mercaptoheptanoylthreonine-phosphate heterodisulfide + 2 Reduced coenzyme F420 + 2 Oxidized ferredoxin (R11928, EC 1.8.98.4). Catalysed by heterodisulfide reductase subunit A2: HWN40_07675; heterodisulfide reductase subunit B2: hdrB; heterodisulfide reductase subunit C2: hdrC. Alternatively: Coenzyme B + Coenzyme M + 2 Reduced ferredoxin + 2 H+ <=> Coenzyme M 7-mercaptoheptanoylthreonine-phosphate heterodisulfide + 2 Oxidized ferredoxin + 2 Hydrogen (R11943, EC 1.8.98.5). Catalysed by heterodisulfide reductase subunit A2: HWN40_07675; heterodisulfide reductase subunit B2: hdrB; heterodisulfide reductase subunit C2: hdrC. Alternatively: Coenzyme B + Coenzyme M + 2 Reduced ferredoxin + 2 CO2 + 2 H+ <=> Coenzyme M 7-mercaptoheptanoylthreonine-phosphate heterodisulfide + 2 Oxidized ferredoxin + 2 Formate (R11944, EC 1.8.98.6). Catalysed by heterodisulfide reductase subunit A2: HWN40_07675; heterodisulfide reductase subunit B2: hdrB; heterodisulfide reductase subunit C2: hdrC.

Reaction sequence 2 (genes listed for only part of it):
1. Acetate <=> Acetyl phosphate. Reaction R00315. No gene is listed for this step.
2. Acetyl phosphate <=> Acetyl-CoA. Reaction R00230. No gene is listed for this step.
  Alternative to steps 1-2: Acetate <=> Acetyl-CoA. ATP + Acetate + CoA <=> AMP + Diphosphate + Acetyl-CoA (R00235, EC 6.2.1.1). Catalysed by acetyl-CoA synthetase: HWN40_07275, acs (HWN40_12850), acs (HWN40_02685).
3. Acetyl-CoA => 5-Methyl-5,6,7,8-tetrahydromethanopterin. Acetyl-CoA + 5,6,7,8-Tetrahydromethanopterin <=> CoA + 5-Methyl-5,6,7,8-tetrahydromethanopterin + CO (R09096). Catalysed by acetyl-CoA decarbonylase/synthase, CODH/ACS complex subunit beta: cdhC (HWN40_08235); acetyl-CoA decarbonylase/synthase, CODH/ACS complex subunit delta: cdhD (HWN40_08245); acetyl-CoA decarbonylase/synthase, CODH/ACS complex subunit gamma: HWN40_08250.
4. 5-Methyl-5,6,7,8-tetrahydromethanopterin + Coenzyme M <=> 2-(Methylthio)ethanesulfonate. Reaction R04347 (HWN40_11280, HWN40_11275, HWN40_11270, mtrD, HWN40_11260, HWN40_11285, mtrG, mtrH), as in step 6 of reaction sequence 1.
5. 2-(Methylthio)ethanesulfonate + Coenzyme B => Methane + Coenzyme M 7-mercaptoheptanoylthreonine-phosphate heterodisulfide. Reaction R04541 (mcrA, mcrB, mcrG), as in step 7 of reaction sequence 1.
6. Coenzyme M 7-mercaptoheptanoylthreonine-phosphate heterodisulfide => Coenzyme B + Coenzyme M. Reaction R11931 (HWN40_07675, hdrB, hdrC), as in step 8 of reaction sequence 1. Alternatively: Reaction R04540 (HWN40_03860, HWN40_05290, HWN40_03865), as in step 8 of reaction sequence 1. Alternatively: Reaction R11928 (HWN40_07675, hdrB, hdrC), as in step 8 of reaction sequence 1. Alternatively: Reaction R11943 (HWN40_07675, hdrB, hdrC), as in step 8 of reaction sequence 1. Alternatively: Reaction R11944 (HWN40_07675, hdrB, hdrC), as in step 8 of reaction sequence 1.

Reaction sequence 3:
1. Methylamine => 2-(Methylthio)ethanesulfonate. Methylamine + Coenzyme M <=> Ammonia + 2-(Methylthio)ethanesulfonate (R09998, EC 2.1.1.247, 2.1.1.248). Catalysed by [methyl-Co(III) methylamine-specific corrinoid protein]:coenzyme M methyltransferase: HWN40_00845, HWN40_00915, HWN40_05355; methylamine---corrinoid protein Co-methyltransferase: HWN40_00850; monomethylamine corrinoid protein: HWN40_00860, HWN40_00925.
2. New starting compound: Dimethylamine => 2-(Methylthio)ethanesulfonate. Dimethylamine + Coenzyme M <=> 2-(Methylthio)ethanesulfonate + Methylamine (R09999, EC 2.1.1.247). Catalysed by [methyl-Co(III) methylamine-specific corrinoid protein]:coenzyme M methyltransferase: HWN40_00845, HWN40_00915, HWN40_05355; dimethylamine corrinoid protein: HWN40_00870, HWN40_00955, HWN40_00960.
3. New starting compound: Trimethylamine => 2-(Methylthio)ethanesulfonate. Trimethylamine + Coenzyme M <=> 2-(Methylthio)ethanesulfonate + Dimethylamine (R09124, EC 2.1.1.247). Catalysed by [methyl-Co(III) methylamine-specific corrinoid protein]:coenzyme M methyltransferase: HWN40_00845, HWN40_00915, HWN40_05355; trimethylamine corrinoid protein: HWN40_09370, HWN40_00890.
4. 2-(Methylthio)ethanesulfonate + Coenzyme B => Methane + Coenzyme M 7-mercaptoheptanoylthreonine-phosphate heterodisulfide. Reaction R04541 (mcrA, mcrB, mcrG), as in step 7 of reaction sequence 1.
5. Coenzyme M 7-mercaptoheptanoylthreonine-phosphate heterodisulfide => Coenzyme B. Reaction R11931 (HWN40_07675, hdrB, hdrC), as in step 8 of reaction sequence 1. Alternatively: Reaction R04540 (HWN40_03860, HWN40_05290, HWN40_03865), as in step 8 of reaction sequence 1. Alternatively: Reaction R11928 (HWN40_07675, hdrB, hdrC), as in step 8 of reaction sequence 1. Alternatively: Reaction R11943 (HWN40_07675, hdrB, hdrC), as in step 8 of reaction sequence 1. Alternatively: Reaction R11944 (HWN40_07675, hdrB, hdrC), as in step 8 of reaction sequence 1.

Reaction sequence 4:
1. 2-Oxoglutarate + Acetyl-CoA => (R)-2-Hydroxybutane-1,2,4-tricarboxylate. Acetyl-CoA + H2O + 2-Oxoglutarate <=> (R)-2-Hydroxybutane-1,2,4-tricarboxylate + CoA (R00271, EC 2.3.3.14). Catalysed by methanogen homocitrate synthase: aksA (HWN40_08205).
2. (R)-2-Hydroxybutane-1,2,4-tricarboxylate => (Z)-But-1-ene-1,2,4-tricarboxylate. (R)-2-Hydroxybutane-1,2,4-tricarboxylate <=> (Z)-But-1-ene-1,2,4-tricarboxylate + H2O (R03444, EC 4.2.1.114). Catalysed by methanogen homoaconitase large subunit: HWN40_08640; methanogen homoaconitase small subunit: HWN40_10575.
3. (Z)-But-1-ene-1,2,4-tricarboxylate => Homoisocitrate. Homoisocitrate <=> (Z)-But-1-ene-1,2,4-tricarboxylate + H2O (R04371, EC 4.2.1.114). Catalysed by methanogen homoaconitase large subunit: HWN40_08640; methanogen homoaconitase small subunit: HWN40_10575.
  Alternative to steps 2-3: (R)-2-Hydroxybutane-1,2,4-tricarboxylate <=> Homoisocitrate (R09720, EC 4.2.1.114). Catalysed by methanogen homoaconitase large subunit: HWN40_08640; methanogen homoaconitase small subunit: HWN40_10575.
4. Homoisocitrate => 2-Oxoadipate. Homoisocitrate + NAD+ <=> 2-Oxoadipate + CO2 + NADH + H+ (R01934, EC 1.1.1.87). Catalysed by methanogen homoisocitrate dehydrogenase: HWN40_10585.
5. 2-Oxoadipate + Acetyl-CoA => (R)-(Homo)2-citrate. 2-Oxoadipate + Acetyl-CoA + H2O <=> (R)-(Homo)2-citrate + CoA (R08331, EC 2.3.3.-). Catalysed by methanogen homocitrate synthase: aksA.
6. (R)-(Homo)2-citrate => cis-(Homo)2-aconitate. (R)-(Homo)2-citrate <=> cis-(Homo)2-aconitate + H2O (R10392, EC 4.2.1.114). Catalysed by methanogen homoaconitase large subunit: HWN40_08640; methanogen homoaconitase small subunit: HWN40_10575.
7. cis-(Homo)2-aconitate => (-)-threo-Iso(homo)2-citrate. cis-(Homo)2-aconitate + H2O <=> (-)-threo-Iso(homo)2-citrate (R10393, EC 4.2.1.114). Catalysed by methanogen homoaconitase large subunit: HWN40_08640; methanogen homoaconitase small subunit: HWN40_10575.
  Alternative to steps 6-7: (R)-(Homo)2-citrate <=> (-)-threo-Iso(homo)2-citrate (R10391, EC 4.2.1.114). Catalysed by methanogen homoaconitase large subunit: HWN40_08640; methanogen homoaconitase small subunit: HWN40_10575.
8. (-)-threo-Iso(homo)2-citrate => 2-Oxopimelate. (-)-threo-Iso(homo)2-citrate + NAD+ <=> 2-Oxopimelate + CO2 + NADH + H+ (R08214, EC 1.1.1.-). Catalysed by methanogen homoisocitrate dehydrogenase: HWN40_10585.
9. 2-Oxopimelate + Acetyl-CoA => (R)-(Homo)3-citrate. 2-Oxopimelate + Acetyl-CoA + H2O <=> (R)-(Homo)3-citrate + CoA (R08332, EC 2.3.3.-). Catalysed by methanogen homocitrate synthase: aksA.
10. (R)-(Homo)3-citrate => cis-(Homo)3-aconitate. (R)-(Homo)3-citrate <=> cis-(Homo)3-aconitate + H2O (R10395, EC 4.2.1.114). Catalysed by methanogen homoaconitase large subunit: HWN40_08640; methanogen homoaconitase small subunit: HWN40_10575.
11. cis-(Homo)3-aconitate => (-)-threo-Iso(homo)3-citrate. cis-(Homo)3-aconitate + H2O <=> (-)-threo-Iso(homo)3-citrate (R10396, EC 4.2.1.114). Catalysed by methanogen homoaconitase large subunit: HWN40_08640; methanogen homoaconitase small subunit: HWN40_10575.
  Alternative to steps 10-11: (R)-(Homo)3-citrate <=> (-)-threo-Iso(homo)3-citrate (R10394, EC 4.2.1.114). Catalysed by methanogen homoaconitase large subunit: HWN40_08640; methanogen homoaconitase small subunit: HWN40_10575.
12. (-)-threo-Iso(homo)3-citrate => 2-Oxosuberate. (-)-threo-Iso(homo)3-citrate + NAD+ <=> 2-Oxosuberate + CO2 + NADH + H+ (R08215, EC 1.1.1.-). Catalysed by methanogen homoisocitrate dehydrogenase: HWN40_10585.

Reaction sequence 5:
1. 5-Amino-6-(1-D-ribitylamino)uracil => 5-Amino-5-(4-hydroxybenzyl)-6-(D-ribitylimino)-5,6-dihydrouracil. 5-Amino-6-(1-D-ribitylamino)uracil + L-Tyrosine + S-Adenosyl-L-methionine <=> 5-Amino-5-(4-hydroxybenzyl)-6-(D-ribitylimino)-5,6-dihydrouracil + Iminoglycine + L-Methionine + 5'-Deoxyadenosine (R12161, EC 2.5.1.147). Catalysed by 5-amino-6-(D-ribitylamino)uracil---L-tyrosine 4-hydroxyphenyl transferase: cofH (HWN40_09685).
2. 5-Amino-5-(4-hydroxybenzyl)-6-(D-ribitylimino)-5,6-dihydrouracil => 7,8-Didemethyl-8-hydroxy-5-deazariboflavin. 5-Amino-5-(4-hydroxybenzyl)-6-(D-ribitylimino)-5,6-dihydrouracil + S-Adenosyl-L-methionine <=> 7,8-Didemethyl-8-hydroxy-5-deazariboflavin + Ammonia + L-Methionine + 5'-Deoxyadenosine (R12162, EC 4.3.1.32). Catalysed by 7,8-didemethyl-8-hydroxy-5-deazariboflavin synthase: cofG (HWN40_09690).
3. New starting compound: (2S)-2-Phospholactate => (2S)-Lactyl-2-diphospho-5'-guanosine. (2S)-2-Phospholactate + GTP <=> (2S)-Lactyl-2-diphospho-5'-guanosine + Diphosphate (R09397, EC 2.7.7.68). Catalysed by 2-phospho-L-lactate/phosphoenolpyruvate guanylyltransferase: cofC (HWN40_09680).
4. (2S)-Lactyl-2-diphospho-5'-guanosine + 7,8-Didemethyl-8-hydroxy-5-deazariboflavin => Coenzyme F420-0. 7,8-Didemethyl-8-hydroxy-5-deazariboflavin + (2S)-Lactyl-2-diphospho-5'-guanosine <=> Coenzyme F420-0 + GMP (R09398, EC 2.7.8.28). Catalysed by LPPG:FO 2-phospho-L-lactate transferase: HWN40_11685.
5. Coenzyme F420-0 => Coenzyme F420-1. Coenzyme F420-0 + GTP + L-Glutamate <=> Coenzyme F420-1 + GDP + Orthophosphate (R09399, EC 6.3.2.31). Catalysed by coenzyme F420-0:L-glutamate ligase / coenzyme F420-1:gamma-L-glutamate ligase: HWN40_11360.
6. Coenzyme F420-1 => Coenzyme F420. Coenzyme F420-1 + GTP + L-Glutamate <=> Coenzyme F420 + GDP + Orthophosphate (R09400, EC 6.3.2.34). Catalysed by coenzyme F420-0:L-glutamate ligase / coenzyme F420-1:gamma-L-glutamate ligase: HWN40_11360.

Reaction sequence 6:
1. D-Glyceraldehyde 3-phosphate => (5-Formylfuran-3-yl)methyl phosphate. (5-Formylfuran-3-yl)methyl phosphate + Orthophosphate + 2 H2O <=> 2 D-Glyceraldehyde 3-phosphate (R10935, EC 4.2.3.153). Catalysed by (5-formylfuran-3-yl)methyl phosphate synthase: HWN40_02195.
2. (5-Formylfuran-3-yl)methyl phosphate => [5-(Aminomethyl)furan-3-yl]methyl phosphate. (5-Formylfuran-3-yl)methyl phosphate + L-Alanine <=> [5-(Aminomethyl)furan-3-yl]methyl phosphate + Pyruvate (R11038, EC 2.6.1.108). Catalysed by (5-formylfuran-3-yl)methyl phosphate transaminase: HWN40_04100.
3. [5-(Aminomethyl)furan-3-yl]methyl phosphate => [5-(Aminomethyl)furan-3-yl]methyl diphosphate. [5-(Aminomethyl)furan-3-yl]methyl phosphate + ATP <=> [5-(Aminomethyl)furan-3-yl]methyl diphosphate + ADP (R11039, EC 2.7.4.31). Catalysed by 5-(aminomethyl)-3-furanmethanol phosphate kinase: HWN40_09625.
4. New starting compound: L-Tyrosine => Tyramine. L-Tyrosine <=> Tyramine + CO2 (R00736, EC 4.1.1.25). Catalysed by tyrosine decarboxylase / aspartate 1-decarboxylase: mfnA (HWN40_01010).
5. Tyramine => gamma-Glutamyltyramine. ATP + Tyramine + L-Glutamate <=> ADP + Orthophosphate + gamma-Glutamyltyramine (R10902, EC 6.3.4.24). Catalysed by tyramine---L-glutamate ligase: HWN40_09635.
6. [5-(Aminomethyl)furan-3-yl]methyl diphosphate + gamma-Glutamyltyramine => (4-{4-[2-(gamma-L-Glutamylamino)ethyl]phenoxymethyl}furan-2-yl)methanamine. [5-(Aminomethyl)furan-3-yl]methyl diphosphate + gamma-Glutamyltyramine <=> (4-{4-[2-(gamma-L-Glutamylamino)ethyl]phenoxymethyl}furan-2-yl)methanamine + Diphosphate (R11040, EC 2.5.1.131). Catalysed by (4-(4-[2-(gamma-L-glutamylamino)ethyl]phenoxymethyl)furan-2-yl)methanamine synthase: HWN40_09630.

Reaction sequence 7:
1. CO2 <=> CO. CO + H2O + 2 Oxidized ferredoxin <=> CO2 + 2 Reduced ferredoxin + 2 H+ (R07157, EC 1.2.7.4). Catalysed by anaerobic carbon-monoxide dehydrogenase, CODH/ACS complex subunit alpha: cdhA (HWN40_08225); anaerobic carbon-monoxide dehydrogenase, CODH/ACS complex subunit epsilon: cdhB (HWN40_08230); anaerobic carbon-monoxide dehydrogenase catalytic subunit: cooS (HWN40_01045).
2. CO => Acetyl-CoA. Reaction R09096 (cdhC, cdhD, HWN40_08250), as in step 3 of reaction sequence 2. Alternatively: Acetyl-CoA + Tetrahydrosarcinapterin <=> CoA + 5-Methyl-H4SPT + CO (R10219). Catalysed by acetyl-CoA decarbonylase/synthase, CODH/ACS complex subunit beta: cdhC; acetyl-CoA decarbonylase/synthase, CODH/ACS complex subunit delta: cdhD; acetyl-CoA decarbonylase/synthase, CODH/ACS complex subunit gamma: HWN40_08250.

Reaction sequence 8 (genes listed for only part of it):
1. Glycine => L-Serine. 5,10-Methylenetetrahydrofolate + Glycine + H2O <=> Tetrahydrofolate + L-Serine (R00945, EC 2.1.2.1). Catalysed by glycine hydroxymethyltransferase: HWN40_12995.
2. L-Serine => Hydroxypyruvate. Reaction R00588. No gene is listed for this step.
3. Hydroxypyruvate => D-Glycerate. Reaction R01388. No gene is listed for this step.
4. D-Glycerate => 2-Phospho-D-glycerate. D-Glycerate + ATP <=> 2-Phospho-D-glycerate + ADP (R08572, EC 2.7.1.165). Catalysed by glycerate 2-kinase: HWN40_03295.
5. 2-Phospho-D-glycerate <=> Phosphoenolpyruvate. 2-Phospho-D-glycerate <=> Phosphoenolpyruvate + H2O (R00658, EC 4.2.1.11). Catalysed by enolase 1/2/3: eno (HWN40_02270).
6. Phosphoenolpyruvate => Oxaloacetate. Orthophosphate + Oxaloacetate <=> H2O + Phosphoenolpyruvate + CO2 (R00345, EC 4.1.1.31). Catalysed by phosphoenolpyruvate carboxylase: HWN40_06875.
7. Oxaloacetate => (S)-Malate. (S)-Malate + NAD+ <=> Oxaloacetate + NADH + H+ (R00342, EC 1.1.1.37). Catalysed by malate dehydrogenase: mdh (HWN40_11450).
8. (S)-Malate => L-Malyl-CoA. Reaction R01256. No gene is listed for this step.
9. L-Malyl-CoA => Glyoxylate. Reaction R00473. No gene is listed for this step.
10. Glyoxylate => Glycine. Reaction R00588. No gene is listed for this step.

Reaction sequence 9:
1. D-Ribulose 5-phosphate + Formaldehyde <=> D-arabino-Hex-3-ulose 6-phosphate (R05338, EC 4.1.2.43). Catalysed by bifunctional enzyme Fae/Hps: HWN40_01665; 3-hexulose-6-phosphate synthase / 6-phospho-3-hexuloisomerase: HWN40_01805.
2. D-arabino-Hex-3-ulose 6-phosphate <=> D-Fructose 6-phosphate (R05339, EC 5.3.1.27). Catalysed by 6-phospho-3-hexuloisomerase: hxlB (HWN40_00620); 3-hexulose-6-phosphate synthase / 6-phospho-3-hexuloisomerase: HWN40_01805.
3. D-Fructose 6-phosphate => D-Fructose 1,6-bisphosphate. ATP + D-Fructose 6-phosphate <=> ADP + D-Fructose 1,6-bisphosphate (R00756, EC 2.7.1.11). Catalysed by 6-phosphofructokinase 2: HWN40_08135.
4. D-Fructose 1,6-bisphosphate <=> D-Glyceraldehyde 3-phosphate. D-Fructose 1,6-bisphosphate <=> Glycerone phosphate + D-Glyceraldehyde 3-phosphate (R01068, EC 4.1.2.13). Catalysed by fructose-bisphosphate aldolase / 6-deoxy-5-ketofructose 1-phosphate synthase: HWN40_02565; fructose-bisphosphate aldolase / 2-amino-3,7-dideoxy-D-threo-hept-6-ulosonate synthase: HWN40_01580, HWN40_01705.

Reaction sequence 10 (genes listed for only part of it):
1. 3-Phospho-D-glycerate => 3-Phosphonooxypyruvate. 3-Phospho-D-glycerate + NAD+ <=> 3-Phosphonooxypyruvate + NADH + H+ (R01513, EC 1.1.1.95). Catalysed by D-3-phosphoglycerate dehydrogenase / 2-oxoglutarate reductase: HWN40_04290.
2. 3-Phosphonooxypyruvate => O-Phospho-L-serine. Reaction R04173. No gene is listed for this step.
3. O-Phospho-L-serine => L-Serine. O-Phospho-L-serine + H2O <=> L-Serine + Orthophosphate (R00582, EC 3.1.3.3). Catalysed by phosphoserine phosphatase: serB (HWN40_01485).

Further reactions:
  (2R)-3-Sulfolactate => 3-Sulfopyruvate. (2R)-3-Sulfolactate + NAD+ <=> 3-Sulfopyruvate + NADH + H+ (R07136, EC 1.1.1.37). Catalysed by malate dehydrogenase: mdh.
  3-Sulfopyruvate => Sulfoacetaldehyde. 3-Sulfopyruvate <=> Sulfoacetaldehyde + CO2 (R05774, EC 4.1.1.79). Catalysed by sulfopyruvate decarboxylase subunit alpha: comD (HWN40_11485); sulfopyruvate decarboxylase subunit beta: comE (HWN40_11480).
  D-Fructose 1,6-bisphosphate => D-Fructose 6-phosphate. D-Fructose 1,6-bisphosphate + H2O <=> D-Fructose 6-phosphate + Orthophosphate (R00762, EC 3.1.3.11). Catalysed by fructose-1,6-bisphosphatase II: glpX (HWN40_02640).
  Methanol => 2-(Methylthio)ethanesulfonate. Methanol + Coenzyme M <=> 2-(Methylthio)ethanesulfonate + H2O (R09098, EC 2.1.1.246, 2.1.1.90). Catalysed by methanol---5-hydroxybenzimidazolylcobamide Co-methyltransferase: HWN40_07075, HWN40_04050; [methyl-Co(III) methanol/glycine betaine-specific corrinoid protein]:coenzyme M methyltransferase: HWN40_06230, HWN40_07880, HWN40_04040; methanol corrinoid protein: HWN40_07080, HWN40_07090, HWN40_04055.
  L-Serine => 5,10-Methylenetetrahydromethanopterin. L-Serine + 5,6,7,8-Tetrahydromethanopterin <=> 5,10-Methylenetetrahydromethanopterin + Glycine + H2O (R09099, EC 2.1.2.1). Catalysed by glycine hydroxymethyltransferase: HWN40_12995.
  2-Phospho-D-glycerate <=> 3-Phospho-D-glycerate (R01518, EC 5.4.2.12). Catalysed by 2,3-bisphosphoglycerate-independent phosphoglycerate mutase: HWN40_00325; 2,3-bisphosphoglycerate-independent phosphoglycerate mutase: HWN40_11345.
  Phosphoenolpyruvate => Enolpyruvoyl-2-diphospho-5'-guanosine. Phosphoenolpyruvate + GTP <=> Enolpyruvoyl-2-diphospho-5'-guanosine + Diphosphate (R12646, EC 2.7.7.105). Catalysed by 2-phospho-L-lactate/phosphoenolpyruvate guanylyltransferase: cofC.
  Enolpyruvoyl-2-diphospho-5'-guanosine + 7,8-Didemethyl-8-hydroxy-5-deazariboflavin => Dehydro coenzyme F420-0. Enolpyruvoyl-2-diphospho-5'-guanosine + 7,8-Didemethyl-8-hydroxy-5-deazariboflavin <=> GMP + Dehydro coenzyme F420-0 (R12648, EC 2.7.8.28). Catalysed by LPPG:FO 2-phospho-L-lactate transferase: HWN40_11685.
  Formate => CO2. Formate + NAD+ <=> H+ + CO2 + NADH (R00519, EC 1.17.1.9). Catalysed by formate dehydrogenase major subunit: fdhF (HWN40_09605).
  Formylmethanofuran => Formate. Formylmethanofuran + H2O <=> Formate + Methanofuran (R08060, EC 1.2.7.12). Catalysed by formylmethanofuran dehydrogenase subunit A: HWN40_08860; formylmethanofuran dehydrogenase subunit B: HWN40_07700, HWN40_08875; formylmethanofuran dehydrogenase subunit C: HWN40_08865; formylmethanofuran dehydrogenase subunit D: HWN40_07705, HWN40_08870; 4Fe-4S ferredoxin: HWN40_07670, HWN40_08855; 4Fe-4S ferredoxin: HWN40_07695; formylmethanofuran dehydrogenase subunit E: HWN40_10400.
  Links Coenzyme M + 5-Methyl-H4SPT and 2-(Methylthio)ethanesulfonate + Tetrahydrosarcinapterin. 5-Methyl-H4SPT + Coenzyme M + 2 Sodium cation(side 1) <=> Tetrahydrosarcinapterin + 2-(Methylthio)ethanesulfonate + 2 Sodium cation(side 2) (R12291, EC 7.2.1.4). Catalysed by tetrahydromethanopterin S-methyltransferase subunit A: HWN40_11280; tetrahydromethanopterin S-methyltransferase subunit B: HWN40_11275; tetrahydromethanopterin S-methyltransferase subunit C: HWN40_11270; tetrahydromethanopterin S-methyltransferase subunit D: mtrD; tetrahydromethanopterin S-methyltransferase subunit E: HWN40_11260; tetrahydromethanopterin S-methyltransferase subunit F: HWN40_11285; tetrahydromethanopterin S-methyltransferase subunit G: mtrG; tetrahydromethanopterin S-methyltransferase subunit H: mtrH.
  Acetyl-CoA => Pyruvate. 2 Reduced ferredoxin + Acetyl-CoA + CO2 + 2 H+ <=> 2 Oxidized ferredoxin + Pyruvate + CoA (R01196, EC 1.2.7.1). Catalysed by pyruvate ferredoxin oxidoreductase alpha subunit: porA (HWN40_01165); pyruvate ferredoxin oxidoreductase beta subunit: HWN40_01160; pyruvate ferredoxin oxidoreductase delta subunit: HWN40_01170; pyruvate ferredoxin oxidoreductase gamma subunit: HWN40_01175.
  Pyruvate => Phosphoenolpyruvate. ATP + Pyruvate + H2O <=> AMP + Phosphoenolpyruvate + Orthophosphate (R00199, EC 2.7.9.2). Catalysed by pyruvate, water dikinase: HWN40_06300, ppsA (HWN40_00145).
  Coenzyme F420 => Reduced coenzyme F420. Coenzyme F420 + Hydrogen <=> Reduced coenzyme F420 (R03025, EC 1.12.98.1). Catalysed by coenzyme F420 hydrogenase subunit beta: HWN40_01910, HWN40_02110, HWN40_05515.
  5,6,7,8-Tetrahydromethanopterin + Formaldehyde => 5,10-Methylenetetrahydromethanopterin. 5,6,7,8-Tetrahydromethanopterin + Formaldehyde <=> 5,10-Methylenetetrahydromethanopterin + H2O (R08058, EC 4.2.1.147). Catalysed by 5,6,7,8-tetrahydromethanopterin hydro-lyase: fae (HWN40_05490); bifunctional enzyme Fae/Hps: HWN40_01665.
  D-Fructose 6-phosphate => D-Fructose 1,6-bisphosphate. ADP + D-Fructose 6-phosphate <=> AMP + D-Fructose 1,6-bisphosphate (R05805, EC 2.7.1.146). Catalysed by ADP-dependent phosphofructokinase/glucokinase: HWN40_02795, HWN40_02800.

Other genes on the map:
  atwA (HWN40_00385): methyl coenzyme M reductase system, component A2 [K00400]
  HWN40_02040: ABC transporter ATP-binding protein [K00400]
  mcrC (HWN40_04510): methyl-coenzyme M reductase I operon protein C [K03421]
  mcrD (HWN40_04505): methyl-coenzyme M reductase operon protein D [K03422]

Compounds on the reference map, across all species:
CO2; Pyruvate; Acetyl-CoA; Acetate; Oxaloacetate; Glycine; Glyoxylate; Formate; L-Serine; Formaldehyde; Phosphoenolpyruvate; L-Tyrosine; D-Fructose 6-phosphate; Tetrahydrofolate; Glycerone phosphate; D-Glyceraldehyde 3-phosphate; Methanol; 5,10-Methylenetetrahydrofolate; (S)-Malate; Hydroxypyruvate; Glycerone; 3-Phospho-D-glycerate; D-Ribulose 5-phosphate; Methylamine; Acetyl phosphate; D-Xylulose 5-phosphate; CO; D-Glycerate; 2-Oxoadipate; D-Fructose 1,6-bisphosphate; Tyramine; Dimethylamine; Trimethylamine; Sulfoacetaldehyde; 2-Phospho-D-glycerate; Methanofuran; Coenzyme F420; Formylmethanofuran; O-Phospho-L-serine; S-Formylglutathione; N-Methyl-L-glutamate; Reduced coenzyme F420; Trimethylamine N-oxide; 5,6,7,8-Tetrahydromethanopterin; 5-Formyl-5,6,7,8-tetrahydromethanopterin; Methane; 3-Phosphonooxypyruvate; Coenzyme M; 2-(Methylthio)ethanesulfonate; 5,10-Methenyltetrahydromethanopterin; L-Malyl-CoA; 5,10-Methylenetetrahydromethanopterin; 5-Methyl-5,6,7,8-tetrahydromethanopterin; Coenzyme B; 5-Amino-6-(1-D-ribitylamino)uracil; Coenzyme M 7-mercaptoheptanoylthreonine-phosphate heterodisulfide; 3-Sulfopyruvate; D-arabino-Hex-3-ulose 6-phosphate; (2R)-O-Phospho-3-sulfolactate; (2R)-3-Sulfolactate; S-(Hydroxymethyl)glutathione; (R)-(Homo)2-citrate; 2-Oxopimelate; 2-Oxosuberate; 7-Oxoheptanoic acid; 7-Mercaptoheptanoic acid; 7-Mercaptoheptanoylthreonine; (-)-threo-Iso(homo)2-citrate; (R)-(Homo)3-citrate; (-)-threo-Iso(homo)3-citrate; 5-Methyl-H4SPT; Tetrahydrosarcinapterin; Coenzyme F420-3; Coenzyme F420-1; Coenzyme F420-0; 7,8-Didemethyl-8-hydroxy-5-deazariboflavin; (2S)-Lactyl-2-diphospho-5'-guanosine; (2S)-2-Phospholactate; cis-(Homo)2-aconitate; cis-(Homo)3-aconitate; gamma-Glutamyltyramine; (5-Formylfuran-3-yl)methyl phosphate; [5-(Aminomethyl)furan-3-yl]methyl phosphate; [5-(Aminomethyl)furan-3-yl]methyl diphosphate; (4-{4-[2-(gamma-L-Glutamylamino)ethyl]phenoxymethyl}furan-2-yl)methanamine; 5-Amino-5-(4-hydroxybenzyl)-6-(D-ribitylimino)-5,6-dihydrouracil; Dehydro coenzyme F420-0; Enolpyruvoyl-2-diphospho-5'-guanosine

This pathway is Methane metabolism - Methanolobus zinderi.
KEGG pathway mzi00680
Class: Metabolism > Energy metabolism

Methane is metabolized principally by methanotrophs and methanogens in the global carbon cycle. Methanotrophs consume methane as the only source of carbon, while methanogens produce methane as a metabolic byproduct. Methylotrophs, which are microorganisms that can obtain energy for growth by oxidizing one-carbon compounds, such as methanol and methane, are situated between methanotrophs and methanogens. Methanogens can obtain energy for growth by converting a limited number of substrates to methane under anaerobic conditions. Three types of methanogenic pathways are known: CO2 to methane, methanol to methane, and acetate to methane. Methanogens use 2-mercaptoethanesulfonate (CoM; coenzyme M) as the terminal methyl carrier in methanogenesis and have four enzymes for CoM biosynthesis. Coenzyme B-Coenzyme M heterodisulfide reductase (Hdr), requiring for the final reaction steps of methanogenic pathway, is divided into two types: cytoplasmic HdrABC in most methanogens and membrane-bound HdrED in Methanosarcina species. In methanotrophs and methyltrophs methane is oxidized to form formaldehyde, which is at the diverging point for further oxidation to CO2 for energy source and assimilation for biosynthesis. There are three pathways that convert formaldehyde to C2 or C3 compounds: serine pathway, ribulose monophosphate pathway, and xylulose monophosphate pathway. The first two pathways are found in prokaryotes and the third is found in yeast. As a special case of methylotrophs, various amines can be used as carbon sources in trimethylamine metabolism.

Modules complete in this genome:
  Methanogenesis, methanol => methane (M00356)
  Methanogenesis, acetate => methane (M00357)
  F420 biosynthesis, archaea (M00378)
  Acetyl-CoA pathway, CO2 => acetyl-CoA (M00422)
  Methanogenesis, methylamine/dimethylamine/trimethylamine => methane (M00563)
  2-Oxocarboxylic acid chain extension, 2-oxoglutarate => 2-oxoadipate => 2-oxopimelate => 2-oxosuberate (M00608)
  Methanogenesis, CO2 => methane (M00567)
  Methanofuran biosynthesis (M00935)

Related pathways:
  Glycolysis / Gluconeogenesis; Pentose phosphate pathway; Glycine, serine and threonine metabolism; Lysine biosynthesis; Glyoxylate and dicarboxylate metabolism; Other carbon fixation pathways; Riboflavin metabolism; Folate biosynthesis; Nitrogen metabolism; Sulfur metabolism
